Organism: Mycoplasma leachii PG50. Proteins placed by automatic annotation (unreviewed entries).

Sub-pathway: CTP from cytidine
Step 1 of 3: uridine/cytidine kinase (EC 2.7.1.48). Genes: udk (MSB_A0436, E4PU45)
  cytidine + ATP = CMP + ADP + H(+) [RHEA:24674]
  uridine + ATP = UMP + ADP + H(+) [RHEA:16825]

Pathway: CTP biosynthesis via salvage pathway (pyrimidine metabolism) in Mycoplasma leachii PG50.
